Steroid hormone biosynthesis - Phalacrocorax carbo (great cormorant)
KEGG pathway pcao00140
Organism: Phalacrocorax carbo (great cormorant) (Eukaryotes > Animals > Birds > other Neoaves)
Derived from the reference map by orthology, which does not show that the pathway is active here.
Class: Metabolism > Lipid metabolism

Steroid hormones derived from cholesterol are a class of biologically active compounds in vertebrates. The cholesterol side-chain cleavage enzyme CYP11A1 catalyzes conversion of cholesterol, a C27 compound, to the first C21 steroid, pregnenolone, which is converted by a bifunctional enzyme complex to the gestagen hormone, progesterone. Pregnenolone and progesterone are the starting materials for the three groups of steroids: C21 steroids of glucocorticoids and mineralocorticoids, C19 steroids of androgens, and C18 steroids of estrogens. (i) Progesterone is converted by hydroxylations at carbons 21 and 11 to corticosterone, which is further modified by hydroxylation and oxydoreduction at carbon 18 to yield aldosterone, a mineralcorticoid. Cortisol, the main glucocorticoid, is formed from 17alpha-hydroxyprogesterone with 11-deoxycortisol as an intermediate. (ii) Male hormone testosterone is formed from pregnenolone by two pathways, delta5 pathway via dehydroepiandrosterone and delta4 pathway via androstenedione. The enzyme CYP17A1 is responsible for the 17,20 lyase and 17alpha-hydroxylase activities in respective pathways. (iii) Female hormones estrone and estradiol are formed from testosterone and 4-androstene-3,17-dione by oxidative removal of the C19 methyl group and subsequent aromatization of ring A. In addition to these three groups, recent studies show that there is another group, termed neurosteroids, synthesized in the brain rather than the peripheral endocrine gland.

Steroid hormone biosynthesis, cholesterol => pregnenolone => progesterone (module M00107, complete in this genome):
Step 1: Cholesterol => 20alpha-Hydroxycholesterol. Cholesterol + Oxygen + 2 H+ + 2 Reduced adrenal ferredoxin <=> 20alpha-Hydroxycholesterol + H2O + 2 Oxidized adrenal ferredoxin (R01454, EC 1.14.15.6). Catalysed by cholesterol monooxygenase (side-chain-cleaving): 104053002.
Step 2: 20alpha-Hydroxycholesterol => 20alpha,22beta-Dihydroxycholesterol. 20alpha-Hydroxycholesterol + Oxygen + 2 Reduced adrenal ferredoxin + 2 H+ <=> 20alpha,22beta-Dihydroxycholesterol + H2O + 2 Oxidized adrenal ferredoxin (R04854, EC 1.14.15.6). Catalysed by cholesterol monooxygenase (side-chain-cleaving): 104053002.
Step 3: From the substrate of step 1: Cholesterol => 22(R)-Hydroxycholesterol. Cholesterol + Oxygen + 2 Reduced adrenal ferredoxin + 2 H+ <=> 22(R)-Hydroxycholesterol + H2O + 2 Oxidized adrenal ferredoxin (R02723, EC 1.14.15.6). Catalysed by cholesterol monooxygenase (side-chain-cleaving): 104053002.
Step 4: 22(R)-Hydroxycholesterol => 20alpha,22beta-Dihydroxycholesterol. 22(R)-Hydroxycholesterol + Oxygen + 2 Reduced adrenal ferredoxin + 2 H+ <=> 20alpha,22beta-Dihydroxycholesterol + H2O + 2 Oxidized adrenal ferredoxin (R04855, EC 1.14.15.6). Catalysed by cholesterol monooxygenase (side-chain-cleaving): 104053002.
Step 5: 20alpha,22beta-Dihydroxycholesterol => Pregnenolone. 20alpha,22beta-Dihydroxycholesterol + Oxygen + 2 Reduced adrenal ferredoxin + 2 H+ <=> 4-Methylpentanal + Pregnenolone + 2 H2O + 2 Oxidized adrenal ferredoxin (R03933, EC 1.14.15.6). Catalysed by cholesterol monooxygenase (side-chain-cleaving): 104053002.
Step 6: Pregnenolone <=> Progesterone. Pregnenolone + NAD+ <=> Progesterone + NADH + H+ (R02216, EC 1.1.1.145, 5.3.3.1). Catalysed by 3beta-hydroxy-Delta5-steroid dehydrogenase / steroid Delta-isomerase: HSD3B1 (104053168).

C19/C18-Steroid hormone biosynthesis, pregnenolone => androstenedione => estrone (module M00110, partly present):
Step 1: Pregnenolone => 17alpha-Hydroxypregnenolone. Reaction R03783. No gene is listed for this step.
Step 2: 17alpha-Hydroxypregnenolone => Dehydroepiandrosterone. Reaction R08517. No gene is listed for this step.
Step 3: Dehydroepiandrosterone => Androstenedione. Dehydroepiandrosterone + NAD+ <=> Androstenedione + NADH + H+ (R01837, EC 1.1.1.145, 5.3.3.1). Catalysed by 3beta-hydroxy-Delta5-steroid dehydrogenase / steroid Delta-isomerase: HSD3B1.
Step 4: Androstenedione => 19-Hydroxyandrost-4-ene-3,17-dione. Androstenedione + [Reduced NADPH---hemoprotein reductase] + Oxygen <=> 19-Hydroxyandrost-4-ene-3,17-dione + [Oxidized NADPH---hemoprotein reductase] + H2O (R01840, EC 1.14.14.14). Catalysed by aromatase: 104042374.
Step 5: 19-Hydroxyandrost-4-ene-3,17-dione => 19-Oxoandrost-4-ene-3,17-dione. 19-Hydroxyandrost-4-ene-3,17-dione + [Reduced NADPH---hemoprotein reductase] + Oxygen <=> 19-Oxoandrost-4-ene-3,17-dione + [Oxidized NADPH---hemoprotein reductase] + 2 H2O (R04759, EC 1.14.14.14). Catalysed by aromatase: 104042374.
Step 6: 19-Oxoandrost-4-ene-3,17-dione => Estrone. 19-Oxoandrost-4-ene-3,17-dione + Oxygen + [Reduced NADPH---hemoprotein reductase] <=> Estrone + Formate + [Oxidized NADPH---hemoprotein reductase] + H2O (R02351, EC 1.14.14.14). Catalysed by aromatase: 104042374.

C19-Steroid hormone biosynthesis (androgen backdoor pathway), pregnenolone => androsterone => dihydrotestosterone (module M00977, partly present):
Step 1: Pregnenolone => 17alpha-Hydroxypregnenolone. Reaction R03783. No gene is listed for this step.
Step 2: 17alpha-Hydroxypregnenolone <=> 17alpha-Hydroxyprogesterone. 17alpha-Hydroxypregnenolone + NAD+ <=> 17alpha-Hydroxyprogesterone + NADH + H+ (R03327, EC 1.1.1.145, 5.3.3.1). Catalysed by 3beta-hydroxy-Delta5-steroid dehydrogenase / steroid Delta-isomerase: HSD3B1.
Step 3: 17alpha-Hydroxyprogesterone => 5alpha-Pregnan-17alpha-ol-3,20-dione. 5alpha-Pregnan-17alpha-ol-3,20-dione + NADP+ <=> 17alpha-Hydroxyprogesterone + NADPH + H+ (R13215, EC 1.3.1.22). Catalysed by 3-oxo-5-alpha-steroid 4-dehydrogenase 1: SRD5A1 (104050403).
Step 4: 5alpha-Pregnan-17alpha-ol-3,20-dione => 5alpha-Pregnane-3alpha,17alpha-diol-20-one. Reaction R13216 or R13217. No gene is listed for this step.
Step 5: 5alpha-Pregnane-3alpha,17alpha-diol-20-one => Androsterone. Reaction R13218. No gene is listed for this step.
Step 6: Androsterone => Androstan-3alpha,17beta-diol. Androsterone + NADPH + H+ <=> Androstan-3alpha,17beta-diol + NADP+ (R13219, EC 1.1.1.64). Catalysed by testosterone 17beta-dehydrogenase (NADP+): HSD17B3 (104050977).
Step 7: Androstan-3alpha,17beta-diol <=> Dihydrotestosterone. Androstan-3alpha,17beta-diol + NAD+ <=> Dihydrotestosterone + NADH + H+ (R04330, EC 1.1.1.-). Catalysed by retinol dehydrogenase / 3alpha-hydroxysteroid dehydrogenase: DHRS9 (104043237).

C19-Steroid hormone biosynthesis, pregnenolone => testosterone => dihydrotestosterone (module M00976, partly present):
Step 1: Pregnenolone => 17alpha-Hydroxypregnenolone. Reaction R03783. No gene is listed for this step.
Step 2: 17alpha-Hydroxypregnenolone => Dehydroepiandrosterone. Reaction R08517. No gene is listed for this step.
Step 3: Dehydroepiandrosterone => Androstenedione. Reaction R01837 (HSD3B1), as in step 3 of module M00110.
Step 4: Androstenedione <=> Testosterone. Testosterone + NAD+ <=> Androstenedione + NADH + H+ (R01836, EC 1.1.1.239). Catalysed by 17beta-estradiol 17-dehydrogenase / 3alpha(17beta)-hydroxysteroid dehydrogenase (NAD+): HSD17B2 (104052762). Alternatively: Testosterone + NADP+ <=> Androstenedione + NADPH + H+ (R01838, EC 1.1.1.64). Catalysed by testosterone 17beta-dehydrogenase (NADP+): HSD17B3.
Step 5: Testosterone => Dihydrotestosterone. Dihydrotestosterone + NADP+ <=> Testosterone + NADPH + H+ (R02497, EC 1.3.1.22). Catalysed by 3-oxo-5-alpha-steroid 4-dehydrogenase 1: SRD5A1; 3-oxo-5-alpha-steroid 4-dehydrogenase 2: SRD5A2 (104040244).

Further reactions:
Cortisol => Cortisone. Cortisol + NAD+ <=> Cortisone + NADH + H+ (R02834, EC 1.1.1.-). Catalysed by corticosteroid 11-beta-dehydrogenase isozyme 2: HSD11B2 (104046440).
Cortisol => Cortisone. Cortisol + NADP+ <=> Cortisone + NADPH + H+ (R02836, EC 1.1.1.146). Catalysed by corticosteroid 11-beta-dehydrogenase isozyme 1: HSD11B1 (104039346), 104047629, HSD11B1L (104053385).
21-Hydroxypregnenolone => 11-Deoxycorticosterone. 21-Hydroxypregnenolone + NAD+ <=> 11-Deoxycorticosterone + NADH + H+ (R04163, EC 1.1.1.145, 5.3.3.1). Catalysed by 3beta-hydroxy-Delta5-steroid dehydrogenase / steroid Delta-isomerase: HSD3B1.
11-Deoxycorticosterone => 5alpha-Dihydrodeoxycorticosterone. 11-Deoxycorticosterone + NADPH + H+ <=> 5alpha-Dihydrodeoxycorticosterone + NADP+ (R08954, EC 1.3.1.22). Catalysed by 3-oxo-5-alpha-steroid 4-dehydrogenase 1: SRD5A1; 3-oxo-5-alpha-steroid 4-dehydrogenase 2: SRD5A2.
Pregnenolone => 7alpha-Hydroxypregnenolone. Pregnenolone + NADPH + H+ + Oxygen <=> 7alpha-Hydroxypregnenolone + NADP+ + H2O (R08943, EC 1.14.14.29). Catalysed by 25/26-hydroxycholesterol 7alpha-hydroxylase: 104047148.
Pregnenolone => 3beta-Hydroxypregn-5-en-20-one sulfate. Pregnenolone + 3'-Phosphoadenylyl sulfate <=> 3beta-Hydroxypregn-5-en-20-one sulfate + Adenosine 3',5'-bisphosphate (R08978, EC 2.8.2.2). Catalysed by alcohol sulfotransferase: 104044917.
17alpha,21-Dihydroxypregnenolone => 11-Deoxycortisol. 11-Deoxycortisol + H+ + NADH <=> 17alpha,21-Dihydroxypregnenolone + NAD+ (R04849, EC 1.1.1.145, 5.3.3.1). Catalysed by 3beta-hydroxy-Delta5-steroid dehydrogenase / steroid Delta-isomerase: HSD3B1.
11beta,17alpha,21-Trihydroxypregnenolone => Cortisol. Cortisol + H+ + NADH <=> 11beta,17alpha,21-Trihydroxypregnenolone + NAD+ (R02840, EC 1.1.1.145, 5.3.3.1). Catalysed by 3beta-hydroxy-Delta5-steroid dehydrogenase / steroid Delta-isomerase: HSD3B1.
Cortisol => Dihydrocortisol. Dihydrocortisol + NADP+ <=> Cortisol + NADPH + H+ (R02841, EC 1.3.1.3). Catalysed by 3-oxo-5-beta-steroid 4-dehydrogenase: AKR1D1 (104053757).
11beta-Hydroxyandrost-4-ene-3,17-dione => Adrenosterone. 11beta-Hydroxyandrost-4-ene-3,17-dione + NADP+ <=> Adrenosterone + NADPH + H+ (R04758, EC 1.1.1.146). Catalysed by corticosteroid 11-beta-dehydrogenase isozyme 1: HSD11B1, 104047629, HSD11B1L.
11beta-Hydroxyandrost-4-ene-3,17-dione => 11beta,17beta-Dihydroxy-4-androsten-3-one. 11beta,17beta-Dihydroxy-4-androsten-3-one + NAD+ <=> 11beta-Hydroxyandrost-4-ene-3,17-dione + NADH + H+ (R08945, EC 1.1.1.62). Catalysed by 17beta-estradiol 17-dehydrogenase / 3alpha(17beta)-hydroxysteroid dehydrogenase (NAD+): HSD17B2; 17beta-estradiol 17-dehydrogenase / 3beta-hydroxysteroid 3-dehydrogenase: HSD17B7 (104043476).
11beta-Hydroxyandrost-4-ene-3,17-dione => 11beta,17beta-Dihydroxy-4-androsten-3-one. 11beta,17beta-Dihydroxy-4-androsten-3-one + NADP+ <=> 11beta-Hydroxyandrost-4-ene-3,17-dione + NADPH + H+ (R08980, EC 1.1.1.62). Catalysed by 17beta-estradiol 17-dehydrogenase / 3alpha(17beta)-hydroxysteroid dehydrogenase (NAD+): HSD17B2; 17beta-estradiol 17-dehydrogenase / 3beta-hydroxysteroid 3-dehydrogenase: HSD17B7.
Androstenedione => 5beta-Androstane-3,17-dione. 5beta-Androstane-3,17-dione + NADP+ <=> H+ + NADPH + Androstenedione (R01835, EC 1.3.1.3). Catalysed by 3-oxo-5-beta-steroid 4-dehydrogenase: AKR1D1.
Etiocholanolone => Etiocholan-3alpha-ol-17-one 3-glucuronide. Etiocholanolone + UDP-glucuronate <=> Etiocholan-3alpha-ol-17-one 3-glucuronide + UDP (R04352, EC 2.4.1.17). Catalysed by glucuronosyltransferase: 104045282, 104050618, 104053578.
Androstenedione => 5alpha-Androstane-3,17-dione. 5alpha-Androstane-3,17-dione + NADP+ <=> Androstenedione + NADPH + H+ (R10242, EC 1.3.1.22). Catalysed by 3-oxo-5-alpha-steroid 4-dehydrogenase 1: SRD5A1; 3-oxo-5-alpha-steroid 4-dehydrogenase 2: SRD5A2.
5alpha-Androstane-3,17-dione => Androsterone. Androsterone + NAD+ <=> 5alpha-Androstane-3,17-dione + NADH + H+ (R02476, EC 1.1.1.-). Catalysed by retinol dehydrogenase / 3alpha-hydroxysteroid dehydrogenase: DHRS9.
Androsterone => Androsterone glucuronide. Androsterone + UDP-glucuronate <=> Androsterone glucuronide + UDP (R02478, EC 2.4.1.17). Catalysed by glucuronosyltransferase: 104045282, 104050618, 104053578.
5alpha-Androstane-3,17-dione => Dihydrotestosterone. 5alpha-Androstane-3,17-dione + NADPH + H+ <=> Dihydrotestosterone + NADP+ (R13220, EC 1.1.1.64). Catalysed by testosterone 17beta-dehydrogenase (NADP+): HSD17B3.
Cholesterol => Cholesterol sulfate. Cholesterol + 3'-Phosphoadenylyl sulfate <=> Cholesterol sulfate + Adenosine 3',5'-bisphosphate (R08977, EC 2.8.2.2). Catalysed by alcohol sulfotransferase: 104044917.
17alpha,20alpha-Dihydroxycholesterol => 4-Methylpentanal + 17alpha-Hydroxypregnenolone. 17alpha,20alpha-Dihydroxycholesterol + 2 Oxygen + 4 H+ + 4 Reduced adrenal ferredoxin <=> 17alpha-Hydroxypregnenolone + 4-Methylpentanal + 3 H2O + 4 Oxidized adrenal ferredoxin (R04676, EC 1.14.15.6). Catalysed by cholesterol monooxygenase (side-chain-cleaving): 104053002.
Progesterone => 5alpha-Pregnane-3,20-dione. 5alpha-Pregnane-3,20-dione + NADP+ <=> Progesterone + NADPH + H+ (R02208, EC 1.3.1.22). Catalysed by 3-oxo-5-alpha-steroid 4-dehydrogenase 1: SRD5A1; 3-oxo-5-alpha-steroid 4-dehydrogenase 2: SRD5A2.
Progesterone <=> 5beta-Pregnane-3,20-dione. 5beta-Pregnane-3,20-dione + Acceptor <=> Progesterone + Reduced acceptor (R02215, EC 1.3.99.6). Catalysed by 3-oxo-5-beta-steroid 4-dehydrogenase: AKR1D1.
Corticosterone => 11-Dehydrocorticosterone. Corticosterone + NAD+ <=> 11-Dehydrocorticosterone + NADH + H+ (R03847, EC 1.1.1.-). Catalysed by corticosteroid 11-beta-dehydrogenase isozyme 2: HSD11B2.
Corticosterone => 11-Dehydrocorticosterone. Corticosterone + NADP+ <=> 11-Dehydrocorticosterone + NADPH + H+ (R03848, EC 1.1.1.146). Catalysed by corticosteroid 11-beta-dehydrogenase isozyme 1: HSD11B1, 104047629, HSD11B1L.
Progesterone => 5beta-Pregnane-3,20-dione. Progesterone + NADPH + H+ <=> 5beta-Pregnane-3,20-dione + NADP+ (R02219, EC 1.3.1.3). Catalysed by 3-oxo-5-beta-steroid 4-dehydrogenase: AKR1D1.
Dehydroepiandrosterone => Dehydroepiandrosterone sulfate. 3'-Phosphoadenylyl sulfate + Dehydroepiandrosterone <=> Adenosine 3',5'-bisphosphate + Dehydroepiandrosterone sulfate (R03405, EC 2.8.2.2). Catalysed by alcohol sulfotransferase: 104044917.
Androstenediol => Testosterone. Testosterone + H+ + NADH <=> Androstenediol + NAD+ (R02499, EC 1.1.1.145, 5.3.3.1). Catalysed by 3beta-hydroxy-Delta5-steroid dehydrogenase / steroid Delta-isomerase: HSD3B1.
Testosterone => 5beta-Dihydrotestosterone. 5beta-Dihydrotestosterone + NADP+ <=> Testosterone + NADPH + H+ (R02498, EC 1.3.1.3). Catalysed by 3-oxo-5-beta-steroid 4-dehydrogenase: AKR1D1.
Testosterone => 19-Hydroxytestosterone. Testosterone + [Reduced NADPH---hemoprotein reductase] + Oxygen <=> 19-Hydroxytestosterone + [Oxidized NADPH---hemoprotein reductase] + H2O (R02501, EC 1.14.14.14). Catalysed by aromatase: 104042374.
19-Hydroxytestosterone => 19-Oxotestosterone. 19-Hydroxytestosterone + [Reduced NADPH---hemoprotein reductase] + Oxygen <=> 19-Oxotestosterone + [Oxidized NADPH---hemoprotein reductase] + 2 H2O (R04761, EC 1.14.14.14). Catalysed by aromatase: 104042374.
19-Oxotestosterone => Estradiol-17beta. 19-Oxotestosterone + Oxygen + [Reduced NADPH---hemoprotein reductase] <=> Estradiol-17beta + Formate + [Oxidized NADPH---hemoprotein reductase] + H2O (R03087, EC 1.14.14.14). Catalysed by aromatase: 104042374.
Estradiol-17beta <=> Estrone. Estradiol-17beta + NAD+ <=> Estrone + NADH + H+ (R02352, EC 1.1.1.62). Catalysed by 17beta-estradiol 17-dehydrogenase / 3alpha(17beta)-hydroxysteroid dehydrogenase (NAD+): HSD17B2; 17beta-estradiol 17-dehydrogenase / 3beta-hydroxysteroid 3-dehydrogenase: HSD17B7.
2-Hydroxyestrone => 2-Methoxyestrone. 2-Hydroxyestrone + S-Adenosyl-L-methionine <=> 2-Methoxyestrone + S-Adenosyl-L-homocysteine (R04762, EC 2.1.1.6). Catalysed by catechol O-methyltransferase: COMT (104047595).
2-Methoxyestrone => 2-Methoxyestrone 3-glucuronide. 2-Methoxyestrone + UDP-glucuronate <=> 2-Methoxyestrone 3-glucuronide + UDP (R04353, EC 2.4.1.17). Catalysed by glucuronosyltransferase: 104045282, 104050618, 104053578.
Estrone => 16alpha-Hydroxyestrone. Estrone + H+ + Oxygen + NADPH <=> 16alpha-Hydroxyestrone + NADP+ + H2O (R02356, EC 1.14.14.1). Catalysed by cytochrome P450 family 3 subfamily A: 104053499, 104053500.
Estrone => Estrone glucuronide. Estrone + UDP-glucuronate <=> Estrone glucuronide + UDP (R02358, EC 2.4.1.17). Catalysed by glucuronosyltransferase: 104045282, 104050618, 104053578.
Estradiol-17beta <=> Estrone. Estradiol-17beta + NADP+ <=> Estrone + NADPH + H+ (R02353, EC 1.1.1.62). Catalysed by 17beta-estradiol 17-dehydrogenase / 3alpha(17beta)-hydroxysteroid dehydrogenase (NAD+): HSD17B2; 17beta-estradiol 17-dehydrogenase / 3beta-hydroxysteroid 3-dehydrogenase: HSD17B7.
2-Hydroxyestradiol => 2-Methoxy-17beta-estradiol. 2-Hydroxyestradiol + S-Adenosyl-L-methionine <=> 2-Methoxy-17beta-estradiol + S-Adenosyl-L-homocysteine (R04764, EC 2.1.1.6). Catalysed by catechol O-methyltransferase: COMT.
2-Methoxy-17beta-estradiol => 2-Methoxy-estradiol-17beta 3-glucuronide. 2-Methoxy-17beta-estradiol + UDP-glucuronate <=> 2-Methoxy-estradiol-17beta 3-glucuronide + UDP (R04354, EC 2.4.1.17). Catalysed by glucuronosyltransferase: 104045282, 104050618, 104053578.
Estriol <=> 16alpha-Hydroxyestrone. Estriol + NAD+ <=> 16alpha-Hydroxyestrone + NADH + H+ (R04681, EC 1.1.1.62). Catalysed by 17beta-estradiol 17-dehydrogenase / 3alpha(17beta)-hydroxysteroid dehydrogenase (NAD+): HSD17B2; 17beta-estradiol 17-dehydrogenase / 3beta-hydroxysteroid 3-dehydrogenase: HSD17B7.
Estriol <=> 16alpha-Hydroxyestrone. Estriol + NADP+ <=> 16alpha-Hydroxyestrone + NADPH + H+ (R04682, EC 1.1.1.62). Catalysed by 17beta-estradiol 17-dehydrogenase / 3alpha(17beta)-hydroxysteroid dehydrogenase (NAD+): HSD17B2; 17beta-estradiol 17-dehydrogenase / 3beta-hydroxysteroid 3-dehydrogenase: HSD17B7.
Estriol => 16-Glucuronide-estriol. UDP-glucuronate + Estriol <=> UDP + 16-Glucuronide-estriol (R04683, EC 2.4.1.17). Catalysed by glucuronosyltransferase: 104045282, 104050618, 104053578.
Estradiol-17beta => Estradiol-17beta 3-glucuronide. Estradiol-17beta + UDP-glucuronate <=> Estradiol-17beta 3-glucuronide + UDP (R03091, EC 2.4.1.17). Catalysed by glucuronosyltransferase: 104045282, 104050618, 104053578.
Testosterone => Testosterone glucuronide. Testosterone + UDP-glucuronate <=> Testosterone glucuronide + UDP (R02502, EC 2.4.1.17). Catalysed by glucuronosyltransferase: 104045282, 104050618, 104053578.
Dehydroepiandrosterone <=> 16alpha-Hydroxydehydroepiandrosterone. Dehydroepiandrosterone + H+ + Oxygen + NADPH <=> 16alpha-Hydroxydehydroepiandrosterone + NADP+ + H2O (R03408, EC 1.14.14.1). Catalysed by cytochrome P450 family 2 subfamily C: CYP2C45 (104045589), CYP2AF1 (104049798); cytochrome P450 family 2 subfamily D: 104048996; cytochrome P450 family 3 subfamily A: 104053499, 104053500.
16alpha-Hydroxydehydroepiandrosterone => 16alpha-Hydroxyandrost-4-ene-3,17-dione. 16alpha-Hydroxyandrost-4-ene-3,17-dione + H+ + NADH <=> 16alpha-Hydroxydehydroepiandrosterone + NAD+ (R04678, EC 1.1.1.145, 5.3.3.1). Catalysed by 3beta-hydroxy-Delta5-steroid dehydrogenase / steroid Delta-isomerase: HSD3B1.
Dehydroepiandrosterone => 7alpha-Hydroxydehydroepiandrosterone. Dehydroepiandrosterone + Oxygen + [Reduced NADPH---hemoprotein reductase] <=> 7alpha-Hydroxydehydroepiandrosterone + [Oxidized NADPH---hemoprotein reductase] + H2O (R08961, EC 1.14.14.23). Catalysed by cholesterol 7alpha-monooxygenase: 104045362.
Aldosterone => 11beta,21-Dihydroxy-3,20-oxo-5beta-pregnan-18-al. 11beta,21-Dihydroxy-3,20-oxo-5beta-pregnan-18-al + NADP+ <=> Aldosterone + NADPH + H+ (R03713, EC 1.3.1.3). Catalysed by 3-oxo-5-beta-steroid 4-dehydrogenase: AKR1D1.
Cortisone => 17alpha,21-Dihydroxy-5beta-pregnane-3,11,20-trione. 17alpha,21-Dihydroxy-5beta-pregnane-3,11,20-trione + NADP+ <=> Cortisone + NADPH + H+ (R02893, EC 1.3.1.3). Catalysed by 3-oxo-5-beta-steroid 4-dehydrogenase: AKR1D1.
Tetrahydrocorticosterone => 3alpha,21-Dihydroxy-5beta-pregnane-11,20-dione. Tetrahydrocorticosterone + NADP+ <=> 3alpha,21-Dihydroxy-5beta-pregnane-11,20-dione + NADPH + H+ (R04840, EC 1.1.1.146). Catalysed by corticosteroid 11-beta-dehydrogenase isozyme 1: HSD11B1, 104047629, HSD11B1L.

Other genes on the map:
DHRS11 (104052672): dehydrogenase/reductase SDR family member 11 [K22970; EC 1.1.1.62, 1.1.1.270]

Compounds on the reference map, across all species:
Cholesterol; Androstenedione; Progesterone; Estrone; Androsterone; Testosterone; 5alpha-Androstane-3,17-dione; Cortisol; Cortisone; Estradiol-17beta; 18-Hydroxycorticosterone; 17alpha-Hydroxyprogesterone; Dehydroepiandrosterone; Aldosterone; Pregnenolone; Corticosterone; 4-Methylpentanal; Estradiol-17alpha; Estrone 3-sulfate; 11-Deoxycorticosterone; 5alpha-Pregnane-3,20-dione; 11alpha-Hydroxyprogesterone; 5beta-Androstane-3,17-dione; Androstan-3alpha,17beta-diol; Dihydrotestosterone; 6beta-Hydroxy-17beta-estradiol; 20alpha-Hydroxy-4-pregnen-3-one; Androstenediol; Etiocholanolone; 17alpha,20alpha-Dihydroxypregn-4-en-3-one; Dehydroepiandrosterone sulfate; Testololactone; 17alpha-Hydroxypregnenolone; 16alpha-Hydroxydehydroepiandrosterone; 16alpha-Hydroxyandrost-4-ene-3,17-dione; Estriol; 11beta-Hydroxyandrost-4-ene-3,17-dione; Adrenosterone; 19-Hydroxyandrost-4-ene-3,17-dione; 7alpha-Hydroxytestosterone; 5beta-Dihydrotestosterone; 19-Hydroxytestosterone; 19-Oxotestosterone; 7alpha-Hydroxyandrost-4-ene-3,17-dione; 19-Oxoandrost-4-ene-3,17-dione; 2-Hydroxyestrone; 2-Methoxyestrone; 16alpha-Hydroxyestrone; 2-Hydroxyestradiol; 2-Methoxy-17beta-estradiol; 17alpha,21-Dihydroxy-5beta-pregnane-3,11,20-trione; Tetrahydrocortisone; Dihydrocortisol; Urocortisol; 11beta,21-Dihydroxy-3,20-oxo-5beta-pregnan-18-al; 3alpha,11beta,21-Trihydroxy-20-oxo-5beta-pregnan-18-al; 11beta,21-Dihydroxy-5beta-pregnane-3,20-dione; Tetrahydrocorticosterone; 21-Hydroxy-5beta-pregnane-3,11,20-trione; 3alpha,21-Dihydroxy-5beta-pregnane-11,20-dione; 5beta-Pregnane-3,20-dione; Pregnanolone; Cortolone; Cortol; 3alpha,20alpha,21-Trihydroxy-5beta-pregnan-11-one; Pregnanediol; 21-Hydroxypregnenolone; 17alpha,21-Dihydroxypregnenolone; 11-Deoxycortisol; 11beta,17alpha,21-Trihydroxypregnenolone; 11-Dehydrocorticosterone; 21-Deoxycortisol; 11beta-Hydroxyprogesterone; 17alpha,20alpha-Dihydroxycholesterol; 20alpha-Hydroxycholesterol; 20alpha,22beta-Dihydroxycholesterol; 22(R)-Hydroxycholesterol; Estradiol-17beta 3-glucuronide; 16-Glucuronide-estriol; Estradiol-17beta 3-sulfate; 2-Methoxyestrone 3-sulfate; 2-Methoxyestradiol-17beta 3-sulfate; 2-Methoxy-estradiol-17beta 3-glucuronide; 2-Methoxyestrone 3-glucuronide; Estrone glucuronide; Testosterone glucuronide; Androsterone glucuronide; Etiocholan-3alpha-ol-17-one 3-glucuronide; Allopregnanolone; Allotetrahydrodeoxycorticosterone; 7alpha-Hydroxypregnenolone; Aldosterone hemiacetal; 5alpha-Dihydrodeoxycorticosterone; 5alpha-Pregnan-20alpha-ol-3-one; 5alpha-Pregnane-3alpha,20alpha-diol; Cholesterol sulfate; 3beta-Hydroxypregn-5-en-20-one sulfate; 7alpha-Hydroxydehydroepiandrosterone; 11beta,17beta-Dihydroxy-4-androsten-3-one; 5alpha-Pregnan-17alpha-ol-3,20-dione; 5alpha-Pregnane-3alpha,17alpha-diol-20-one

Modules complete in this genome:
Steroid hormone biosynthesis, cholesterol => pregnenolone => progesterone (M00107)

Related pathways:
Steroid biosynthesis
